Aromatic Compounds Degradation, B Ketoadipate pathway in Phenylobacterium immobile ATCC 35973 strain E
Subsystem of EMBL GEMs Phenylobacterium immobile ATCC 35973 strain E, a genome-scale metabolic model of Phenylobacterium immobile ATCC 35973 strain E. It holds 3 reactions and 1 gene.
The model file names no subsystems; reactions are grouped by the subsystem or pathway that their identifiers have in BiGG, VMH, KEGG or MetaCyc, so a group may be only a fragment of its pathway.

- Succinyl-CoA + 3-Oxoadipate → 3-Oxoadipyl-CoA + Succinate in the cytosol. 3-oxoadipate CoA-transferase (EC 2.8.3.6), no gene assigned.
- H2O + Nicotinamide adenine dinucleotide + Vanillin → 2 H+ + Nicotinamide adenine dinucleotide - reduced + Vanillate in the cytosol. VanillinNAD oxidoreductase (EC 1.2.1.67), encoded by WP_091740834.1.
- H+ + Nicotinamide adenine dinucleotide - reduced + O2 + Vanillate → Formaldehyde + H2O + Nicotinamide adenine dinucleotide + 3,4-Dihydroxybenzoate in the cytosol. Vanillateoxygen oxidoreductase  demethylating (EC 1.14.13.82), no gene assigned.